# Biotin metabolism - Richelia sinica
KEGG pathway rsin00780
Organism: Richelia sinica (Prokaryotes > Bacteria > Cyanobacteriota > Richelia)
The steps and any description are KEGG's general ones. This genome's genes are matched to them by orthology.
Only part of this genome's gene assignments is listed here.
Class: Metabolism > Metabolism of cofactors and vitamins

Biotin biosynthesis, BioU pathway, pimeloyl-ACP/CoA => biotin (module M00950, complete in this genome):
Step 1: Pimeloyl-[acyl-carrier protein] => 8-Amino-7-oxononanoate. Pimeloyl-[acyl-carrier protein] + L-Alanine <=> 8-Amino-7-oxononanoate + Acyl-carrier protein + CO2 (R10124, EC 2.3.1.47). Catalysed by 8-amino-7-oxononanoate synthase: B6N60_02263.
Step 2: New starting compound: Pimeloyl-CoA => 8-Amino-7-oxononanoate. Pimeloyl-CoA + L-Alanine <=> 8-Amino-7-oxononanoate + CoA + CO2 (R03210, EC 2.3.1.47). Catalysed by 8-amino-7-oxononanoate synthase: B6N60_02263.
Step 3: 8-Amino-7-oxononanoate => 8-Amino-7-(carboxyamino)nonanoate. 8-Amino-7-oxononanoate + Protein lysine + CO2 <=> 8-Amino-7-(carboxyamino)nonanoate + [Protein]-(S)-2-amino-6-oxohexanoate (R12935, EC 2.6.1.121). Catalysed by 8-amino-7-oxononanoate carboxylating dehydrogenase: B6N60_03227.
Step 4: 8-Amino-7-(carboxyamino)nonanoate => Dethiobiotin. 8-Amino-7-(carboxyamino)nonanoate + ATP <=> Dethiobiotin + ADP + Orthophosphate (R12934, EC 6.3.3.3). Catalysed by dethiobiotin synthetase: B6N60_03202.
Step 5: Dethiobiotin => Biotin. Dethiobiotin + Sulfur donor + 2 S-Adenosyl-L-methionine + 2 e- + 2 H+ <=> Biotin + 2 L-Methionine + 2 5'-Deoxyadenosine (R01078, EC 2.8.1.6). Catalysed by biotin synthase: B6N60_00972.

Pimeloyl-ACP biosynthesis, BioC-BioH pathway, malonyl-ACP => pimeloyl-ACP (module M00572, partly present):
Step 1: Malonyl-[acyl-carrier protein] => Malonyl-[acp] methyl ester. Reaction R09543.
Step 2: Malonyl-[acp] methyl ester => 3-Ketoglutaryl-[acp] methyl ester. Malonyl-[acp] methyl ester + Malonyl-[acyl-carrier protein] <=> 3-Ketoglutaryl-[acp] methyl ester + CO2 + Acyl-carrier protein (R10115, EC 2.3.1.179). Catalysed by 3-oxoacyl-[acyl-carrier-protein] synthase II: B6N60_01096, B6N60_01388.
Step 3: 3-Ketoglutaryl-[acp] methyl ester => 3-Hydroxyglutaryl-[acp] methyl ester. 3-Ketoglutaryl-[acp] methyl ester + NADPH + H+ <=> 3-Hydroxyglutaryl-[acp] methyl ester + NADP+ (R10116, EC 1.1.1.100). Catalysed by 3-oxoacyl-[acyl-carrier protein] reductase: B6N60_02829.
Step 4: 3-Hydroxyglutaryl-[acp] methyl ester => Enoylglutaryl-[acp] methyl ester. 3-Hydroxyglutaryl-[acp] methyl ester <=> Enoylglutaryl-[acp] methyl ester + H2O (R10117, EC 4.2.1.59). Catalysed by 3-hydroxyacyl-[acyl-carrier-protein] dehydratase: B6N60_03787.
Step 5: Enoylglutaryl-[acp] methyl ester => Glutaryl-[acp] methyl ester. Enoylglutaryl-[acp] methyl ester + NADPH + H+ <=> Glutaryl-[acp] methyl ester + NADP+ (R10118, EC 1.3.1.10). Catalysed by enoyl-[acyl-carrier protein] reductase I: B6N60_05046.
Step 6: Glutaryl-[acp] methyl ester => 3-Ketopimeloyl-[acp] methyl ester. Glutaryl-[acp] methyl ester + Malonyl-[acyl-carrier protein] <=> 3-Ketopimeloyl-[acp] methyl ester + CO2 + Acyl-carrier protein (R10119, EC 2.3.1.179). Catalysed by 3-oxoacyl-[acyl-carrier-protein] synthase II: B6N60_01096, B6N60_01388.
Step 7: 3-Ketopimeloyl-[acp] methyl ester => 3-Hydroxypimeloyl-[acp] methyl ester. 3-Ketopimeloyl-[acp] methyl ester + NADPH + H+ <=> 3-Hydroxypimeloyl-[acp] methyl ester + NADP+ (R10120, EC 1.1.1.100). Catalysed by 3-oxoacyl-[acyl-carrier protein] reductase: B6N60_02829.
Step 8: 3-Hydroxypimeloyl-[acp] methyl ester => Enoylpimeloyl-[acp] methyl ester. 3-Hydroxypimeloyl-[acp] methyl ester <=> Enoylpimeloyl-[acp] methyl ester + H2O (R10121, EC 4.2.1.59). Catalysed by 3-hydroxyacyl-[acyl-carrier-protein] dehydratase: B6N60_03787.
Step 9: Enoylpimeloyl-[acp] methyl ester => Pimeloyl-[acyl-carrier protein] methyl ester. Enoylpimeloyl-[acp] methyl ester + NADPH + H+ <=> Pimeloyl-[acyl-carrier protein] methyl ester + NADP+ (R10122, EC 1.3.1.10). Catalysed by enoyl-[acyl-carrier protein] reductase I: B6N60_05046.
Step 10: Pimeloyl-[acyl-carrier protein] methyl ester => Pimeloyl-[acyl-carrier protein]. Reaction R09725.

Further reactions:
  7,8-Diaminononanoate => Dethiobiotin. ATP + 7,8-Diaminononanoate + CO2 <=> ADP + Orthophosphate + Dethiobiotin (R03182, EC 6.3.3.3). Catalysed by dethiobiotin synthetase: B6N60_03202.
  Biotin => Biotinyl-5'-AMP. ATP + Biotin <=> Diphosphate + Biotinyl-5'-AMP (R01074, EC 6.3.4.15). Catalysed by BirA family transcriptional regulator, biotin operon repressor / biotin---[acetyl-CoA-carboxylase] ligase: B6N60_01170.
  Biotinyl-5'-AMP => Holo-[carboxylase]. Biotinyl-5'-AMP + Apo-[carboxylase] <=> AMP + Holo-[carboxylase] (R05145, EC 6.3.4.15). Catalysed by BirA family transcriptional regulator, biotin operon repressor / biotin---[acetyl-CoA-carboxylase] ligase: B6N60_01170.

Modules complete in this genome:
  Biotin biosynthesis, BioU pathway, pimeloyl-ACP/CoA => biotin (M00950)
